A KEGG organism pathway
Organism: Martelella endophytica (Prokaryotes > Bacteria > Alphaproteobacteria > Martelella)
Genes are placed on KEGG's reference pathway by orthology. The organism may not use every step.

[Reaction sequence 1]
1) Uracil <=> 5,6-Dihydrouracil. 5,6-Dihydrouracil + NAD+ <=> Uracil + NADH + H+ (R00977, EC 1.3.1.1). Catalysed by dihydropyrimidine dehydrogenase (NAD+) subunit PreT: TM49_21775; dihydropyrimidine dehydrogenase (NAD+) subunit PreA: TM49_21780.
2) 5,6-Dihydrouracil <=> 3-Ureidopropionate. 5,6-Dihydrouracil + H2O <=> 3-Ureidopropionate (R02269, EC 3.5.2.2). Catalysed by dihydropyrimidinase: TM49_03535, TM49_21810.
3) 3-Ureidopropionate => beta-Alanine. 3-Ureidopropionate + H2O <=> beta-Alanine + CO2 + Ammonia (R00905, EC 3.5.1.6). Catalysed by beta-ureidopropionase / N-carbamoyl-L-amino-acid hydrolase: TM49_05210, TM49_10195, TM49_21795.
4) New starting compound: Thymine <=> (R)-5,6-Dihydrothymine. (R)-5,6-Dihydrothymine + NAD+ <=> Thymine + NADH + H+ (R11026, EC 1.3.1.1). Catalysed by dihydropyrimidine dehydrogenase (NAD+) subunit PreT: TM49_21775; dihydropyrimidine dehydrogenase (NAD+) subunit PreA: TM49_21780.
5) (R)-5,6-Dihydrothymine <=> (R)-3-Ureidoisobutyrate. (R)-5,6-Dihydrothymine + H2O <=> (R)-3-Ureidoisobutyrate (R03055, EC 3.5.2.2). Catalysed by dihydropyrimidinase: TM49_03535, TM49_21810.
6) (R)-3-Ureidoisobutyrate => (R)-3-Amino-2-methylpropanoate. (R)-3-Ureidoisobutyrate + H2O <=> (R)-3-Amino-2-methylpropanoate + CO2 + Ammonia (R04666, EC 3.5.1.6). Catalysed by beta-ureidopropionase / N-carbamoyl-L-amino-acid hydrolase: TM49_05210, TM49_10195, TM49_21795.

[Reaction sequence 2]
1) UDP => dUDP. dUDP + Thioredoxin disulfide + H2O <=> Thioredoxin + UDP (R02018, EC 1.17.4.1). Catalysed by ribonucleoside-diphosphate reductase alpha chain: TM49_05850; ribonucleoside-diphosphate reductase beta chain: TM49_05845.
2) dUDP <=> dUTP. ATP + dUDP <=> ADP + dUTP (R02331, EC 2.7.4.6). Catalysed by nucleoside-diphosphate kinase: ndk (TM49_15315).
3) dUTP => dUMP. dUTP + H2O <=> dUMP + Diphosphate (R02100, EC 3.6.1.23). Catalysed by dUTP diphosphatase: TM49_08805.
4) dUMP => dTMP. dUMP + 5,10-Methylenetetrahydrofolate <=> Dihydrofolate + dTMP (R02101, EC 2.1.1.45). Catalysed by thymidylate synthase: TM49_15055.
5) dTMP => dTDP. ATP + dTMP <=> ADP + dTDP (R02094, EC 2.7.4.9). Catalysed by dTMP kinase: TM49_15905.
6) dTDP <=> dTTP. ATP + dTDP <=> ADP + dTTP (R02093, EC 2.7.4.6). Catalysed by nucleoside-diphosphate kinase: ndk.

[Reaction sequence 3]
1) UMP <=> UDP. ATP + UMP <=> ADP + UDP (R00158, EC 2.7.4.22). Catalysed by uridylate kinase: pyrH (TM49_14925).
2) UDP <=> UTP. ATP + UDP <=> ADP + UTP (R00156, EC 2.7.4.6). Catalysed by nucleoside-diphosphate kinase: ndk.
3) UTP => CTP. ATP + UTP + Ammonia <=> ADP + Orthophosphate + CTP (R00571, EC 6.3.4.2). Catalysed by CTP synthase: TM49_14190. Alternatively: ATP + UTP + L-Glutamine + H2O <=> ADP + Orthophosphate + CTP + L-Glutamate (R00573, EC 6.3.4.2). Catalysed by CTP synthase: TM49_14190.
4) CTP <=> CDP. ATP + CDP <=> ADP + CTP (R00570, EC 2.7.4.6). Catalysed by nucleoside-diphosphate kinase: ndk.

[Reaction sequence 4]
1) ADP => dADP. dADP + Thioredoxin disulfide + H2O <=> Thioredoxin + ADP (R02017, EC 1.17.4.1). Catalysed by ribonucleoside-diphosphate reductase alpha chain: TM49_05850; ribonucleoside-diphosphate reductase beta chain: TM49_05845.
2) dADP => dATP. ATP + dADP <=> ADP + dATP (R01137, EC 2.7.4.6). Catalysed by nucleoside-diphosphate kinase: ndk.
3) New starting compound: GDP => dGDP. dGDP + Thioredoxin disulfide + H2O <=> GDP + Thioredoxin (R02019, EC 1.17.4.1). Catalysed by ribonucleoside-diphosphate reductase alpha chain: TM49_05850; ribonucleoside-diphosphate reductase beta chain: TM49_05845.
4) dGDP => dGTP. ATP + dGDP <=> ADP + dGTP (R01857, EC 2.7.4.6). Catalysed by nucleoside-diphosphate kinase: ndk.
5) New starting compound: CDP => dCDP. dCDP + Thioredoxin disulfide + H2O <=> Thioredoxin + CDP (R02024, EC 1.17.4.1). Catalysed by ribonucleoside-diphosphate reductase alpha chain: TM49_05850; ribonucleoside-diphosphate reductase beta chain: TM49_05845.
6) dCDP <=> dCTP. ATP + dCDP <=> ADP + dCTP (R02326, EC 2.7.4.6). Catalysed by nucleoside-diphosphate kinase: ndk.
7) New starting compound: UDP => dUDP. Reaction R02018 (TM49_05850, TM49_05845), as in step 1 of reaction sequence 2.
8) dUDP <=> dUTP. Reaction R02331 (ndk), as in step 2 of reaction sequence 2.

[Reaction sequence 5]
1) L-Glutamine => Carbamoyl phosphate. 2 ATP + L-Glutamine + HCO3- + H2O <=> 2 ADP + Orthophosphate + L-Glutamate + Carbamoyl phosphate (R00575, EC 6.3.5.5). Catalysed by carbamoyl-phosphate synthase large subunit: TM49_10630; carbamoyl-phosphate synthase small subunit: TM49_10665.
2) Carbamoyl phosphate => N-Carbamoyl-L-aspartate. Carbamoyl phosphate + L-Aspartate <=> Orthophosphate + N-Carbamoyl-L-aspartate (R01397, EC 2.1.3.2). Catalysed by aspartate carbamoyltransferase catalytic subunit: pyrB (TM49_21435).
3) N-Carbamoyl-L-aspartate <=> (S)-Dihydroorotate. (S)-Dihydroorotate + H2O <=> N-Carbamoyl-L-aspartate (R01993, EC 3.5.2.3). Catalysed by dihydroorotase: TM49_02255, TM49_21440, TM49_22095.
4) (S)-Dihydroorotate <=> Orotate. (S)-Dihydroorotate + Quinone <=> Orotate + Hydroquinone (R01868, EC 1.3.5.2). Catalysed by dihydroorotate dehydrogenase: TM49_00630.
5) Orotate + 5-Phospho-alpha-D-ribose 1-diphosphate <=> Orotidine 5'-phosphate. Orotidine 5'-phosphate + Diphosphate <=> Orotate + 5-Phospho-alpha-D-ribose 1-diphosphate (R01870, EC 2.4.2.10). Catalysed by orotate phosphoribosyltransferase: TM49_05950.
6) Orotidine 5'-phosphate => UMP. Orotidine 5'-phosphate <=> UMP + CO2 (R00965, EC 4.1.1.23). Catalysed by orotidine-5'-phosphate decarboxylase: TM49_20880.

[Further reactions]
Uracil => UMP. UMP + Diphosphate <=> Uracil + 5-Phospho-alpha-D-ribose 1-diphosphate (R00966, EC 2.4.2.9). Catalysed by uracil phosphoribosyltransferase: TM49_10210.
UMP => Uridine. UMP + H2O <=> Uridine + Orthophosphate (R00963, EC 3.1.3.5). Catalysed by 5'/3'-nucleotidase: TM49_18060.
Uracil <=> Pseudouridine 5'-phosphate. Uracil + D-Ribose 5-phosphate <=> Pseudouridine 5'-phosphate + H2O (R01055, EC 4.2.1.70). Catalysed by pseudouridylate synthase: TM49_14780.
dUMP => dUDP. ATP + dUMP <=> ADP + dUDP (R02098, EC 2.7.4.9). Catalysed by dTMP kinase: TM49_15905.
dUMP => Deoxyuridine. dUMP + H2O <=> Deoxyuridine + Orthophosphate (R02102, EC 3.1.3.5, 3.1.3.89). Catalysed by 5'/3'-nucleotidase: TM49_18060; 5'-nucleotidase: TM49_14470.
Deoxyuridine => dUMP. ATP + Deoxyuridine <=> ADP + dUMP (R02099, EC 2.7.1.21). Catalysed by thymidine kinase: TM49_08305.
Deoxyuridine <=> Uracil. Deoxyuridine + Orthophosphate <=> Uracil + 2-Deoxy-D-ribose 1-phosphate (R02484, EC 2.4.2.4). Catalysed by thymidine phosphorylase: TM49_09215.
dTMP => Thymidine. dTMP + H2O <=> Thymidine + Orthophosphate (R01569, EC 3.1.3.5, 3.1.3.89). Catalysed by 5'/3'-nucleotidase: TM49_18060; 5'-nucleotidase: TM49_14470.
Thymidine => dTMP. ATP + Thymidine <=> ADP + dTMP (R01567, EC 2.7.1.21). Catalysed by thymidine kinase: TM49_08305.
Thymidine <=> Thymine + 2-Deoxy-D-ribose 1-phosphate. Thymidine + Orthophosphate <=> Thymine + 2-Deoxy-D-ribose 1-phosphate (R01570, EC 2.4.2.4). Catalysed by thymidine phosphorylase: TM49_09215.
dTTP => dTMP. dTTP + H2O <=> dTMP + Diphosphate (R11323, EC 3.6.1.9, 3.6.1.-). Catalysed by nucleoside triphosphate diphosphatase: TM49_16500; nucleoside triphosphate pyrophosphatase: TM49_04950, TM49_20555.
UTP => UMP. UTP + H2O <=> UMP + Diphosphate (R00662, EC 3.6.1.9, 3.6.1.-). Catalysed by nucleoside triphosphate diphosphatase: TM49_16500; nucleoside triphosphate pyrophosphatase: TM49_04950, TM49_20555.
CTP => CMP. CTP + H2O <=> CMP + Diphosphate (R00515, EC 3.6.1.9, 3.6.1.-). Catalysed by nucleoside triphosphate diphosphatase: TM49_16500; nucleoside triphosphate pyrophosphatase: TM49_04950, TM49_20555.
Cytosine => Uracil. Cytosine + H2O <=> Uracil + Ammonia (R00974, EC 3.5.4.1). Catalysed by cytosine/creatinine deaminase: TM49_00940.
CMP => Cytidine. CMP + H2O <=> Cytidine + Orthophosphate (R00511, EC 3.1.3.5). Catalysed by 5'/3'-nucleotidase: TM49_18060.
CMP <=> CDP. ATP + CMP <=> ADP + CDP (R00512, EC 2.7.4.25). Catalysed by CMP/dCMP kinase: TM49_02355.
dCMP => Deoxycytidine. dCMP + H2O <=> Deoxycytidine + Orthophosphate (R01664, EC 3.1.3.5, 3.1.3.89). Catalysed by 5'/3'-nucleotidase: TM49_18060; 5'-nucleotidase: TM49_14470.
dCMP <=> dCDP. ATP + dCMP <=> ADP + dCDP (R01665, EC 2.7.4.25). Catalysed by CMP/dCMP kinase: TM49_02355.
2'-Deoxy-5-hydroxymethylcytidine-5'-diphosphate => 2'-Deoxy-5-hydroxymethylcytidine-5'-triphosphate. 2'-Deoxy-5-hydroxymethylcytidine-5'-diphosphate + ATP <=> 2'-Deoxy-5-hydroxymethylcytidine-5'-triphosphate + ADP (R00139, EC 2.7.4.6). Catalysed by nucleoside-diphosphate kinase: ndk.
Deoxycytidine => Deoxyuridine. Deoxycytidine + H2O <=> Deoxyuridine + Ammonia (R02485, EC 3.5.4.5). Catalysed by cytidine deaminase: TM49_09230.
dCTP => dUTP. dCTP + H2O <=> dUTP + Ammonia (R02325, EC 3.5.4.13). Catalysed by dCTP deaminase: TM49_12535, TM49_13550.
Cytidine => Uridine. Cytidine + H2O <=> Uridine + Ammonia (R01878, EC 3.5.4.5). Catalysed by cytidine deaminase: TM49_09230.
5-Methylcytosine => Thymine. 5-Methylcytosine + H2O <=> Thymine + Ammonia (R01411, EC 3.5.4.1). Catalysed by cytosine/creatinine deaminase: TM49_00940.
2',3'-Cyclic UMP => 3'-UMP. 2',3'-Cyclic UMP + H2O <=> 3'-UMP (R03538, EC 3.1.4.16). Catalysed by 2',3'-cyclic-nucleotide 2'-phosphodiesterase / 3'-nucleotidase: cpdB (TM49_15205); 2',3'-cyclic-nucleotide 2'-phosphodiesterase: TM49_12885.
3'-UMP => Uridine. 3'-UMP + H2O <=> Uridine + Orthophosphate (R01877, EC 3.1.3.6). Catalysed by 2',3'-cyclic-nucleotide 2'-phosphodiesterase / 3'-nucleotidase: cpdB; 5'/3'-nucleotidase: TM49_18060.
2',3'-Cyclic CMP => 3'-CMP. 2',3'-Cyclic CMP + H2O <=> 3'-CMP (R03929, EC 3.1.4.16). Catalysed by 2',3'-cyclic-nucleotide 2'-phosphodiesterase / 3'-nucleotidase: cpdB; 2',3'-cyclic-nucleotide 2'-phosphodiesterase: TM49_12885.
3'-CMP => Cytidine. 3'-CMP + H2O <=> Cytidine + Orthophosphate (R02370, EC 3.1.3.6). Catalysed by 2',3'-cyclic-nucleotide 2'-phosphodiesterase / 3'-nucleotidase: cpdB; 5'/3'-nucleotidase: TM49_18060.

The pathway described above: Pyrimidine metabolism - Martelella endophytica
KEGG pathway mey00240
Class: Metabolism > Nucleotide metabolism

[Modules complete in this genome]
Pyrimidine degradation, uracil => beta-alanine, thymine => 3-aminoisobutanoate (M00046)
Pyrimidine ribonucleotide biosynthesis, UMP => UDP/UTP,CDP/CTP (M00052)
Deoxyribonucleotide biosynthesis, ADP/GDP/CDP/UDP => dATP/dGTP/dCTP/dUTP (M00053)
Pyrimidine deoxyribonucleotide biosynthesis, UDP => dTTP (M00938)
